Glutathione biosynthesis in Nitrosomonas marina

Class: Sulfur metabolism. Proteins placed by automatic annotation (unreviewed entries).

Sub-pathway: glutathione from L-cysteine and L-glutamate
Step 2 of 2: glutathione synthase (EC 6.3.2.3). Genes: gshB (SAMN05216326_10388, A0A1H9Z579)
  gamma-L-glutamyl-L-cysteine + glycine + ATP = glutathione + ADP + phosphate + H(+) [RHEA:13557]
